One subsystem of AGORA2 Bacteroides uniformis ERR1022322, a genome-scale metabolic model of Bacteroides uniformis ERR1022322, version 2.01: 3 reactions and 2 genes.

reaction | equation | compartment | EC | gene rule | PMID
Adenine Phosphoribosyltransferase | Adenine + 5-Phospho-alpha-D-ribose 1-diphosphate → AMP + Diphosphate | cytosol | 2.4.2.7, 2.4.2.8 | ERR1022322.contigs.RAST.CDS.1040 | -
Guanine Phosphoribosyltransferase | Guanine + 5-Phospho-alpha-D-ribose 1-diphosphate → GMP + Diphosphate | cytosol | 2.4.2.22, 2.4.2.7, 2.4.2.8 | ERR1022322.contigs.RAST.CDS.1662 | -
Hypoxanthine Phosphoribosyltransferase (Hypoxanthine) | Hypoxanthine + 5-Phospho-alpha-D-ribose 1-diphosphate → IMP + Diphosphate | cytosol | 2.4.2.8 | ERR1022322.contigs.RAST.CDS.1662 | -

Subsystem: Nucleotide salvage pathway